GMP biosynthesis in Sporothrix schenckii ATCC 58251

Class: Purine metabolism. Proteins placed by automatic annotation (unreviewed entries).

Sub-pathway: GMP from XMP (L-Gln route)
Step 1 of 1: GMP synthase (glutamine-hydrolyzing) (EC 6.3.5.2). Genes: HMPREF1624_07001 (U7PMI9)
  XMP + L-glutamine + ATP + H2O = GMP + L-glutamate + AMP + diphosphate + 2 H(+) [RHEA:11680]
